Organism: Bordetella pertussis 18323. Proteins placed by automatic annotation (unreviewed entries).

Sub-pathway: L-glutamate from L-proline
Step 2 of 2: L-glutamate gamma-semialdehyde dehydrogenase (EC 1.2.1.88). Genes: BN118_3444 (A0A0T7CTK9)
  L-glutamate 5-semialdehyde + NAD(+) + H2O = L-glutamate + NADH + 2 H(+) [RHEA:30235]
Step 2 of 2: L-glutamate gamma-semialdehyde dehydrogenase (EC 1.2.1.88); proline dehydrogenase (EC 1.5.5.2). Genes: putA (BN118_0678, A0A0T7CKR2)
  L-glutamate 5-semialdehyde + NAD(+) + H2O = L-glutamate + NADH + 2 H(+) [RHEA:30235]
  L-proline + a quinone = (S)-1-pyrroline-5-carboxylate + a quinol + H(+) [RHEA:23784]

Pathway: L-proline degradation into L-glutamate (amino-acid degradation) in Bordetella pertussis 18323.
